Thiamine diphosphate biosynthesis in Humisphaera borealis

Class: Cofactor biosynthesis. Proteins placed by automatic annotation (unreviewed entries).

Sub-pathway: thiamine phosphate from 4-amino-2-methyl-5-diphosphomethylpyrimidine and 4-methyl-5-(2-phosphoethyl)-thiazole
Step 1 of 1: thiamine phosphate synthase (EC 2.5.1.3). Genes: thiE (IPV69_03520, A0A7M2WYE9)
  2-[(2R,5Z)-2-carboxy-4-methylthiazol-5(2H)-ylidene]ethyl phosphate + 4-amino-2-methyl-5-(diphosphooxymethyl)pyrimidine + 2 H(+) = thiamine phosphate + CO2 + diphosphate [RHEA:47844]
  4-methyl-5-(2-phosphooxyethyl)-thiazole + 4-amino-2-methyl-5-(diphosphooxymethyl)pyrimidine + H(+) = thiamine phosphate + diphosphate [RHEA:22328]
  2-(2-carboxy-4-methylthiazol-5-yl)ethyl phosphate + 4-amino-2-methyl-5-(diphosphooxymethyl)pyrimidine + 2 H(+) = thiamine phosphate + CO2 + diphosphate [RHEA:47848]

Sub-pathway: thiamine diphosphate from thiamine phosphate
Step 1 of 1: thiamine-phosphate kinase (EC 2.7.4.16). Genes: thiL (IPV69_22370, A0A7M2WUT0)
  thiamine phosphate + ATP = thiamine diphosphate + ADP [RHEA:15913]

Not placed at a step:
Member: phosphomethylpyrimidine synthase (EC 4.1.99.17). Genes: thiC (IPV69_05310, A0A7M2WZ47)
  5-amino-1-(5-phospho-beta-D-ribosyl)imidazole + S-adenosyl-L-methionine = 4-amino-2-methyl-5-(phosphooxymethyl)pyrimidine + CO + 5'-deoxyadenosine + formate + L-methionine + 3 H(+) [RHEA:24840]
Member: thiazole synthase (EC 2.8.1.10). Genes: thiG (IPV69_15925, A0A7M2WQT4)
  [ThiS sulfur-carrier protein]-C-terminal-Gly-aminoethanethioate + 2-iminoacetate + 1-deoxy-D-xylulose 5-phosphate = [ThiS sulfur-carrier protein]-C-terminal Gly-Gly + 2-[(2R,5Z)-2-carboxy-4-methylthiazol-5(2H)-ylidene]ethyl phosphate + 2 H2O + H(+) [RHEA:26297]
